Biotin biosynthesis in Coffea arabica

Class: Cofactor biosynthesis. Proteins placed by automatic annotation (unreviewed entries).

Other members. Genes: LOC113734872 (A0A6P6WPW4), LOC113736656 (A0A6P6WVV5)
